Central Metabolism in Cetobacterium ceti ATCC 700028
Subsystem of EMBL GEMs Cetobacterium ceti ATCC 700028, a genome-scale metabolic model of Cetobacterium ceti ATCC 700028. It holds 3 reactions and 3 genes.
The model file names no subsystems; reactions are grouped by the subsystem or pathway that their identifiers have in BiGG, VMH, KEGG or MetaCyc, so a group may be only a fragment of its pathway.

1. Isobutyryl-CoA mutase (IBTMr), EC 5.4.99.13
   Butanoyl-CoA ⇌ Isobutyryl-CoA  (cytosol)

2. Inositol 2-dehydrogenase (INS2D), EC 1.1.1.18
   Myo-Inositol + Nicotinamide adenine dinucleotide → H+ + Nicotinamide adenine dinucleotide - reduced + 2-Inosose  (cytosol)
   Genes: WP_078693606.1

3. Pyruvate,phosphate dikinase. (PPDK), EC 2.7.9.1
   ATP + Phosphate + Pyruvate → AMP + H+ + Phosphoenolpyruvate + Diphosphate  (cytosol)
   Genes: WP_078693015.1 or WP_078694015.1